Dimethylallyl diphosphate biosynthesis in Helicobacter enhydrae

Class: Isoprenoid biosynthesis. Proteins placed by automatic annotation (unreviewed entries).

Sub-pathway: dimethylallyl diphosphate from (2E)-4-hydroxy-3-methylbutenyl diphosphate
Step 1 of 1: 4-hydroxy-3-methylbut-2-enyl diphosphate reductase (EC 1.17.7.4). Genes: ispH (BBW65_02795, A0A1B1U534)
  isopentenyl diphosphate + 2 oxidized [2Fe-2S]-[ferredoxin] + H2O = (2E)-4-hydroxy-3-methylbut-2-enyl diphosphate + 2 reduced [2Fe-2S]-[ferredoxin] + 2 H(+) [RHEA:24488]
  dimethylallyl diphosphate + 2 oxidized [2Fe-2S]-[ferredoxin] + H2O = (2E)-4-hydroxy-3-methylbut-2-enyl diphosphate + 2 reduced [2Fe-2S]-[ferredoxin] + 2 H(+) [RHEA:24825]
